# Phenylalanine, tyrosine and tryptophan biosynthesis - Scardovia inopinata
KEGG pathway sij00400
Organism: Scardovia inopinata (Prokaryotes > Bacteria > Actinomycetota > Scardovia)
The steps and any description are KEGG's general ones. This genome's genes are matched to them by orthology.
Class: Metabolism > Amino acid metabolism

Shikimate pathway, phosphoenolpyruvate + erythrose-4P => chorismate (module M00022, partly present):
(1) Phosphoenolpyruvate + D-Erythrose 4-phosphate => 2-Dehydro-3-deoxy-D-arabino-heptonate 7-phosphate. Phosphoenolpyruvate + D-Erythrose 4-phosphate + H2O <=> 2-Dehydro-3-deoxy-D-arabino-heptonate 7-phosphate + Orthophosphate (R01826, EC 2.5.1.54). Catalysed by 3-deoxy-7-phosphoheptulonate synthase: SCIP_0241.
(2) 2-Dehydro-3-deoxy-D-arabino-heptonate 7-phosphate => 3-Dehydroquinate. 2-Dehydro-3-deoxy-D-arabino-heptonate 7-phosphate <=> 3-Dehydroquinate + Orthophosphate (R03083, EC 4.2.3.4). Catalysed by shikimate kinase / 3-dehydroquinate synthase: SCIP_0597.
(3) 3-Dehydroquinate <=> 3-Dehydroshikimate. 3-Dehydroquinate <=> 3-Dehydroshikimate + H2O (R03084, EC 4.2.1.10). Catalysed by 3-dehydroquinate dehydratase II: SCIP_0598.
(4) 3-Dehydroshikimate <=> Shikimate. Reaction R02413. No gene is listed for this step.
(5) Shikimate => Shikimate 3-phosphate. ATP + Shikimate <=> ADP + Shikimate 3-phosphate (R02412, EC 2.7.1.71). Catalysed by shikimate kinase / 3-dehydroquinate synthase: SCIP_0597.
(6) Shikimate 3-phosphate <=> 5-O-(1-Carboxyvinyl)-3-phosphoshikimate. Phosphoenolpyruvate + Shikimate 3-phosphate <=> Orthophosphate + 5-O-(1-Carboxyvinyl)-3-phosphoshikimate (R03460, EC 2.5.1.19). Catalysed by 3-phosphoshikimate 1-carboxyvinyltransferase: SCIP_0553.
(7) 5-O-(1-Carboxyvinyl)-3-phosphoshikimate => Chorismate. 5-O-(1-Carboxyvinyl)-3-phosphoshikimate <=> Chorismate + Orthophosphate (R01714, EC 4.2.3.5). Catalysed by chorismate synthase: SCIP_0596.

Tryptophan biosynthesis, chorismate => tryptophan (module M00023, partly present):
(1) Chorismate => Anthranilate. Reaction R00985 or R00986. No gene is listed for this step.
(2) Anthranilate <=> N-(5-Phospho-D-ribosyl)anthranilate. N-(5-Phospho-D-ribosyl)anthranilate + Diphosphate <=> Anthranilate + 5-Phospho-alpha-D-ribose 1-diphosphate (R01073, EC 2.4.2.18). Catalysed by anthranilate phosphoribosyltransferase: SCIP_1168.
(3) N-(5-Phospho-D-ribosyl)anthranilate <=> 1-(2-Carboxyphenylamino)-1-deoxy-D-ribulose 5-phosphate (R03509, EC 5.3.1.24). Catalysed by phosphoribosylanthranilate isomerase: SCIP_1170.
(4) 1-(2-Carboxyphenylamino)-1-deoxy-D-ribulose 5-phosphate <=> Indoleglycerol phosphate. 1-(2-Carboxyphenylamino)-1-deoxy-D-ribulose 5-phosphate <=> Indoleglycerol phosphate + CO2 + H2O (R03508, EC 4.1.1.48). Catalysed by indole-3-glycerol phosphate synthase: SCIP_1169.
(5) Indoleglycerol phosphate <=> L-Tryptophan. L-Serine + Indoleglycerol phosphate <=> L-Tryptophan + D-Glyceraldehyde 3-phosphate + H2O (R02722, EC 4.2.1.20). Catalysed by tryptophan synthase alpha chain: SCIP_1172; tryptophan synthase beta chain: SCIP_1171.

Tyrosine biosynthesis, chorismate => HPP => tyrosine (module M00025, partly present):
(1) Chorismate <=> Prephenate (R01715, EC 5.4.99.5). Catalysed by chorismate mutase: SCIP_1270.
(2) Prephenate <=> 3-(4-Hydroxyphenyl)pyruvate. Prephenate + NAD+ <=> 3-(4-Hydroxyphenyl)pyruvate + CO2 + NADH + H+ (R01728, EC 1.3.1.12). Catalysed by prephenate dehydrogenase: SCIP_0811.
(3) 3-(4-Hydroxyphenyl)pyruvate <=> L-Tyrosine. L-Tyrosine + 2-Oxoglutarate <=> 3-(4-Hydroxyphenyl)pyruvate + L-Glutamate (R00734, EC 2.6.1.1, 2.6.1.9). Catalysed by aspartate aminotransferase: SCIP_1120; histidinol-phosphate aminotransferase: SCIP_0256.

Further reactions:
* Phenylpyruvate <=> L-Phenylalanine. L-Phenylalanine + 2-Oxoglutarate <=> Phenylpyruvate + L-Glutamate (R00694, EC 2.6.1.1, 2.6.1.9). Catalysed by aspartate aminotransferase: SCIP_1120; histidinol-phosphate aminotransferase: SCIP_0256.
* Indoleglycerol phosphate <=> Indole. Indoleglycerol phosphate <=> Indole + D-Glyceraldehyde 3-phosphate (R02340, EC 4.2.1.20). Catalysed by tryptophan synthase alpha chain: SCIP_1172; tryptophan synthase beta chain: SCIP_1171.
* Indole => L-Tryptophan. L-Serine + Indole <=> L-Tryptophan + H2O (R00674, EC 4.2.1.20). Catalysed by tryptophan synthase alpha chain: SCIP_1172; tryptophan synthase beta chain: SCIP_1171.
